A KEGG organism pathway
Organism: Bos taurus (cow) (Eukaryotes > Animals > Mammals > Artiodactyla)
Projected from a reference pathway through KEGG orthologs, so not all of it need apply to this organism.

## Reaction sequence 1
1. trans,trans-Farnesyl diphosphate => Presqualene diphosphate. 2 trans,trans-Farnesyl diphosphate <=> Diphosphate + Presqualene diphosphate (R00702, EC 2.5.1.21). Catalysed by farnesyl-diphosphate farnesyltransferase: FDFT1 (281767).
2. Presqualene diphosphate => Squalene. Presqualene diphosphate + NADPH + H+ <=> Diphosphate + Squalene + NADP+ (R02872, EC 2.5.1.21). Catalysed by farnesyl-diphosphate farnesyltransferase: FDFT1.
3. Squalene => (S)-2,3-Epoxysqualene. Squalene + Oxygen + [Reduced NADPH---hemoprotein reductase] <=> (S)-2,3-Epoxysqualene + [Oxidized NADPH---hemoprotein reductase] + H2O (R02874, EC 1.14.14.17). Catalysed by squalene monooxygenase: SQLE (526535).
4. (S)-2,3-Epoxysqualene <=> Lanosterol (R03199, EC 5.4.99.7). Catalysed by lanosterol synthase: LSS (615906).
5. Lanosterol => 4,4-Dimethyl-5alpha-cholesta-8,14,24-trien-3beta-ol. Lanosterol + 3 [Reduced NADPH---hemoprotein reductase] + 3 Oxygen <=> 4,4-Dimethyl-5alpha-cholesta-8,14,24-trien-3beta-ol + Formate + 3 [Oxidized NADPH---hemoprotein reductase] + 4 H2O (R05640, EC 1.14.14.154). Catalysed by sterol 14alpha-demethylase: CYP51A1 (505060).
6. 4,4-Dimethyl-5alpha-cholesta-8,14,24-trien-3beta-ol => 14-Demethyllanosterol. 14-Demethyllanosterol + NADP+ <=> 4,4-Dimethyl-5alpha-cholesta-8,14,24-trien-3beta-ol + NADPH + H+ (R05639, EC 1.3.1.70). Catalysed by Delta14-sterol reductase: TM7SF2 (282384); Delta14-sterol reductase (lamin-B receptor): LBR (509348).
7. 14-Demethyllanosterol => 4alpha-Methylzymosterol-4-carboxylate. 14-Demethyllanosterol + 6 Ferrocytochrome b5 + 3 Oxygen + 6 H+ <=> 4alpha-Methylzymosterol-4-carboxylate + 6 Ferricytochrome b5 + 4 H2O (R07509, EC 1.14.18.9). Catalysed by methylsterol monooxygenase: MSMO1 (504481).
8. 4alpha-Methylzymosterol-4-carboxylate => 3-Keto-4-methylzymosterol. 4alpha-Methylzymosterol-4-carboxylate + NADP+ <=> 3-Keto-4-methylzymosterol + NADPH + H+ + CO2 (R07494, EC 1.1.1.170). Catalysed by sterol-4alpha-carboxylate 3-dehydrogenase (decarboxylating): NSDHL (616694).
9. 3-Keto-4-methylzymosterol => 4alpha-Methylzymosterol. 3-Keto-4-methylzymosterol + NADPH + H+ <=> 4alpha-Methylzymosterol + NADP+ (R07495, EC 1.1.1.270). Catalysed by 17beta-estradiol 17-dehydrogenase / 3beta-hydroxysteroid 3-dehydrogenase: HSD17B7 (505212).
10. 4alpha-Methylzymosterol => 4alpha-Carboxy-5alpha-cholesta-8,24-dien-3beta-ol. 4alpha-Methylzymosterol + 6 Ferrocytochrome b5 + 3 Oxygen + 6 H+ <=> 4alpha-Carboxy-5alpha-cholesta-8,24-dien-3beta-ol + 6 Ferricytochrome b5 + 4 H2O (R12403, EC 1.14.18.9). Catalysed by methylsterol monooxygenase: MSMO1.
11. 4alpha-Carboxy-5alpha-cholesta-8,24-dien-3beta-ol => Zymosterone. 4alpha-Carboxy-5alpha-cholesta-8,24-dien-3beta-ol + NADP+ <=> Zymosterone + NADPH + H+ + CO2 (R12404, EC 1.1.1.170). Catalysed by sterol-4alpha-carboxylate 3-dehydrogenase (decarboxylating): NSDHL.
12. Zymosterone => Zymosterol. Zymosterone + NADPH + H+ <=> Zymosterol + NADP+ (R12405, EC 1.1.1.270). Catalysed by 17beta-estradiol 17-dehydrogenase / 3beta-hydroxysteroid 3-dehydrogenase: HSD17B7.
13. Zymosterol <=> 5alpha-Cholest-8-en-3beta-ol. Zymosterol + NADPH + H+ <=> 5alpha-Cholest-8-en-3beta-ol + NADP+ (R07498, EC 1.3.1.72). Catalysed by Delta24-sterol reductase: DHCR24 (533726).
14. 5alpha-Cholest-8-en-3beta-ol => Lathosterol. Lathosterol <=> 5alpha-Cholest-8-en-3beta-ol (R03353, EC 5.3.3.5). Catalysed by cholestenol Delta-isomerase: EBP (515569).
15. Lathosterol => 7-Dehydrocholesterol. Lathosterol + 2 Ferrocytochrome b5 + Oxygen + 2 H+ <=> 7-Dehydrocholesterol + 2 Ferricytochrome b5 + 2 H2O (R07215, EC 1.14.19.20). Catalysed by Delta7-sterol 5-desaturase: SC5D (525154).
16. 7-Dehydrocholesterol => Cholesterol. Cholesterol + NAD+ <=> 7-Dehydrocholesterol + NADH + H+ (R01451, EC 1.3.1.21). Catalysed by 7-dehydrocholesterol reductase: DHCR7 (514745). Alternatively: Cholesterol + NADP+ <=> 7-Dehydrocholesterol + NADPH + H+ (R01456, EC 1.3.1.21). Catalysed by 7-dehydrocholesterol reductase: DHCR7.

## Reaction sequence 2
1. 7-Dehydrocholesterol => Vitamin D3. 7-Dehydrocholesterol + hn <=> Vitamin D3 (R03311). Non-enzymatic.
2. Vitamin D3 => Calcidiol. Calcidiol + [Oxidized NADPH---hemoprotein reductase] + H2O <=> Vitamin D3 + [Reduced NADPH---hemoprotein reductase] + Oxygen (R03611, EC 1.14.14.24). Catalysed by vitamin D 25-hydroxylase: CYP2R1 (541302).
3. Calcidiol => Calcitriol. Calcidiol + 2 Reduced adrenal ferredoxin + 2 H+ + Oxygen <=> Calcitriol + Oxidized adrenal ferredoxin + H2O (R03610, EC 1.14.15.18). Catalysed by calcidiol 1-monooxygenase (25-hydroxyvitamin D3 1alpha-hydroxylase): CYP27B1 (539630).

## Further reactions
  Obtusifoliol => 4alpha-Methyl-5alpha-ergosta-8,14,24(28)-trien-3beta-ol. Obtusifoliol + 3 [Reduced NADPH---hemoprotein reductase] + 3 Oxygen <=> 4alpha-Methyl-5alpha-ergosta-8,14,24(28)-trien-3beta-ol + Formate + 3 [Oxidized NADPH---hemoprotein reductase] + 4 H2O (R05731, EC 1.14.14.154). Catalysed by sterol 14alpha-demethylase: CYP51A1.
  4alpha-Methyl-5alpha-ergosta-8,14,24(28)-trien-3beta-ol => 4alpha-Methylfecosterol. 4alpha-Methyl-5alpha-ergosta-8,14,24(28)-trien-3beta-ol + NADPH + H+ <=> 4alpha-Methylfecosterol + NADP+ (R07483, EC 1.3.1.70). Catalysed by Delta14-sterol reductase: TM7SF2.
  4alpha-Methylfecosterol <=> 24-Methylenelophenol (R07484, EC 5.3.3.5). Catalysed by cholestenol Delta-isomerase: EBP.
  Delta7-Avenasterol => 5-Dehydroavenasterol. Delta7-Avenasterol + 2 Ferrocytochrome b5 + Oxygen + 2 H+ <=> 5-Dehydroavenasterol + 2 Ferricytochrome b5 + 2 H2O (R07486, EC 1.14.19.20). Catalysed by Delta7-sterol 5-desaturase: SC5D.
  5-Dehydroavenasterol <=> Isofucosterol (R07487, EC 1.3.1.21). Catalysed by 7-dehydrocholesterol reductase: DHCR7.
  Isofucosterol => beta-Sitosterol. Isofucosterol + NADPH + H+ <=> beta-Sitosterol + NADP+ (R07488, EC 1.3.1.-). Catalysed by Delta24-sterol reductase: DHCR24.
  Episterol => 5-Dehydroepisterol. Episterol + 2 Ferrocytochrome b5 + Oxygen + 2 H+ <=> 5-Dehydroepisterol + 2 Ferricytochrome b5 + 2 H2O (R07491, EC 1.14.19.20). Catalysed by Delta7-sterol 5-desaturase: SC5D.
  5-Dehydroepisterol <=> 24-Methylenecholesterol (R07492, EC 1.3.1.21). Catalysed by 7-dehydrocholesterol reductase: DHCR7.
  24-Methylenecholesterol => Campesterol. 24-Methylenecholesterol + NADPH + H+ <=> Campesterol + NADP+ (R07493, EC 1.3.1.-). Catalysed by Delta24-sterol reductase: DHCR24.
  Episterol => 5,7,24(28)-Ergostatrienol. Episterol + 2 Ferrocytochrome b5 + Oxygen + 2 H+ <=> 5,7,24(28)-Ergostatrienol + 2 Ferricytochrome b5 + 2 H2O (R07505). Catalysed by Delta7-sterol 5-desaturase: SC5D.
  24-Methylenecholesterol => 24-epi-Campesterol. 24-Methylenecholesterol + NADPH + H+ <=> 24-epi-Campesterol + NADP+ (R11096, EC 1.3.1.-). Catalysed by Delta24-sterol reductase: DHCR24.
  Lanosterol <=> 24,25-Dihydrolanosterol. Lanosterol + NADPH + H+ <=> 24,25-Dihydrolanosterol + NADP+ (R03689, EC 1.3.1.72). Catalysed by Delta24-sterol reductase: DHCR24.
  Lanosterol => 4,4-Dimethyl-5alpha-cholesta-8,14,24-trien-3beta-ol. Lanosterol + 6 Reduced ferredoxin + 6 H+ + 3 Oxygen <=> 4,4-Dimethyl-5alpha-cholesta-8,14,24-trien-3beta-ol + Formate + 6 Oxidized ferredoxin + 4 H2O (R12323, EC 1.14.15.36). Catalysed by sterol 14alpha-demethylase: CYP51A1.
  14-Demethyllanosterol <=> 4,4-Dimethyl-5alpha-cholesta-8-en-3beta-ol. 14-Demethyllanosterol + NADPH + H+ <=> 4,4-Dimethyl-5alpha-cholesta-8-en-3beta-ol + NADP+ (R07499, EC 1.3.1.72). Catalysed by Delta24-sterol reductase: DHCR24.
  Zymosterol <=> 5alpha-Cholesta-7,24-dien-3beta-ol (R04804, EC 5.3.3.5). Catalysed by cholestenol Delta-isomerase: EBP.
  7-Dehydrodesmosterol <=> 7-Dehydrocholesterol. 7-Dehydrodesmosterol + NADPH + H+ <=> 7-Dehydrocholesterol + NADP+ (R07507, EC 1.3.1.72). Catalysed by Delta24-sterol reductase: DHCR24.
  Lathosterol <=> 5alpha-Cholesta-7,24-dien-3beta-ol. Lathosterol + NADP+ <=> 5alpha-Cholesta-7,24-dien-3beta-ol + NADPH + H+ (R05703, EC 1.3.1.72). Catalysed by Delta24-sterol reductase: DHCR24.
  Cholesterol <=> Desmosterol. Cholesterol + NADP+ <=> Desmosterol + H+ + NADPH (R01457, EC 1.3.1.72). Catalysed by Delta24-sterol reductase: DHCR24.
  Cholesterol <=> Cholesterol ester. Acyl-CoA + Cholesterol <=> CoA + Cholesterol ester (R01461, EC 2.3.1.26). Catalysed by sterol O-acyltransferase: SOAT1 (504287), SOAT2 (513554).
  Cholesterol ester => Cholesterol. Cholesterol ester + H2O <=> Cholesterol + Fatty acid (R01462, EC 3.1.1.13). Catalysed by lysosomal acid lipase/cholesteryl ester hydrolase: LIPA (100125267); bile salt-stimulated lipase: CEL (280748).
  Calcidiol => Secalciferol. Calcidiol + 2 Reduced adrenal ferredoxin + 2 H+ + Oxygen <=> Secalciferol + 2 Oxidized adrenal ferredoxin + H2O (R09516, EC 1.14.15.16). Catalysed by vitamin D3 24-hydroxylase: CYP24A1 (540080).
  Calcitriol => Calcitetrol. Calcitriol + 2 Reduced adrenal ferredoxin + 2 H+ + Oxygen <=> Calcitetrol + 2 Oxidized adrenal ferredoxin + H2O (R09515, EC 1.14.15.16). Catalysed by vitamin D3 24-hydroxylase: CYP24A1.

## Compounds on the reference map, across all species
Cholesterol; trans,trans-Farnesyl diphosphate; Squalene; (S)-2,3-Epoxysqualene; 7-Dehydrocholesterol; Lathosterol; Calcidiol; Calcitriol; Ergosterol; Lanosterol; beta-Sitosterol; Campesterol; Desmosterol; Cycloartenol; Obtusifoliol; Cycloeucalenol; Cholesterol ester; Presqualene diphosphate; 5alpha-Cholest-8-en-3beta-ol; Fecosterol; 4alpha-Methylzymosterol; 7-Dehydrodesmosterol; 14-Demethyllanosterol; 24,25-Dihydrolanosterol; Zymosterol; 5alpha-Cholesta-7,24-dien-3beta-ol; Ergosta-5,7,22,24(28)-tetraen-3beta-ol; Vitamin D2; Stigmasterol; Vitamin D3; Secalciferol; Brassicasterol; Isofucosterol; 24-Methylidenecycloartanol; 4,4-Dimethyl-5alpha-cholesta-8,14,24-trien-3beta-ol; 4alpha-Methyl-5alpha-ergosta-8,14,24(28)-trien-3beta-ol; 24-Methylenelophenol; 24-Ethylidenelophenol; 4alpha-Methylfecosterol; Episterol; 5-Dehydroepisterol; 24-Methylenecholesterol; Delta7-Avenasterol; 5-Dehydroavenasterol; 4alpha-Methylzymosterol-4-carboxylate; 3-Keto-4-methylzymosterol; 4,4-Dimethyl-5alpha-cholesta-8-en-3beta-ol; Calcitetrol; 24-epi-Campesterol; 4alpha-Carboxy-5alpha-cholesta-8,24-dien-3beta-ol; 3beta-Hydroxy-4beta,14alpha-dimethyl-9beta,19-cyclo-5alpha-ergost-24(24(1))-en-4alpha-carboxylate; 3beta-Hydroxyergosta-7,24(24(1))-dien-4alpha-carboxylate; 4alpha-Carboxy-stigmasta-7,24(24(1))-dien-3beta-ol; Cycloeucalenone; Episterone; Avenastenone; Zymosterone

Name of this pathway: Steroid biosynthesis - Bos taurus (cow)
KEGG pathway bta00100
Class: Metabolism > Lipid metabolism

## Modules complete in this genome
  Cholecalciferol biosynthesis (M00103)
  Cholesterol biosynthesis, FPP => cholesterol (M00101)

## Related pathways
  Primary bile acid biosynthesis; Steroid hormone biosynthesis; Terpenoid backbone biosynthesis

## References
  Koshiba K and Kamiya Y. [Atarasii Syokubutuhorumon no Kagaku] (In Japanese) Koudansya saientific:199-138 (2002)
  Morikawa T et al. Cytochrome P450 CYP710A encodes the sterol C-22 desaturase in Arabidopsis and tomato. Plant Cell 18:1008-22 (2006) doi:10.1105/tpc.105.036012
  Lange BM and Ghassemian M. Genome organization in Arabidopsis thaliana: a survey for genes involved in isoprenoid and chlorophyll metabolism. Plant Mol Biol 51:925-48 (2003) doi:10.1023/A:1023005504702
